Organism: Deinococcus soli (ex Cha et al. 2016). Proteins placed by automatic annotation (unreviewed entries).

Sub-pathway: dimethylallyl diphosphate from (2E)-4-hydroxy-3-methylbutenyl diphosphate
Step 1 of 1: 4-hydroxy-3-methylbut-2-enyl diphosphate reductase (EC 1.17.7.4). Genes: ispH (SY84_15455, A0A0F7JTY4)
  isopentenyl diphosphate + 2 oxidized [2Fe-2S]-[ferredoxin] + H2O = (2E)-4-hydroxy-3-methylbut-2-enyl diphosphate + 2 reduced [2Fe-2S]-[ferredoxin] + 2 H(+) [RHEA:24488]
  dimethylallyl diphosphate + 2 oxidized [2Fe-2S]-[ferredoxin] + H2O = (2E)-4-hydroxy-3-methylbut-2-enyl diphosphate + 2 reduced [2Fe-2S]-[ferredoxin] + 2 H(+) [RHEA:24825]

Pathway: dimethylallyl diphosphate biosynthesis (isoprenoid biosynthesis) in Deinococcus soli (ex Cha et al. 2016).
